Organism: Chryseolinea serpens. Proteins placed by automatic annotation (unreviewed entries).

Sub-pathway: L-cysteine from L-serine
Step 2 of 2: cysteine synthase (EC 2.5.1.47). Genes: SAMN04488109_5183 (A0A1M5VKR4)
  O-acetyl-L-serine + hydrogen sulfide = L-cysteine + acetate [RHEA:14829]

Pathway: L-cysteine biosynthesis (amino-acid biosynthesis) in Chryseolinea serpens.
